L-proline degradation into L-glutamate in Larkinella knui

Class: Amino-acid degradation. Proteins placed by automatic annotation (unreviewed entries).

Sub-pathway: L-glutamate from L-proline
Step 2 of 2: L-glutamate gamma-semialdehyde dehydrogenase (EC 1.2.1.88). Genes: pruA (EHT87_18540, A0A3P1CG97)
  L-glutamate 5-semialdehyde + NAD(+) + H2O = L-glutamate + NADH + 2 H(+) [RHEA:30235]
